# Vesicle trafficking > post-Golgi trafficking > vesicle tethering > HOPS/CORVET tethering complexes > CORVET-specific component VPS3

Organism: Oryza sativa ssp. indica
Source: MapMan bin assignment (PLAZA 5.0)

Genes assigned to this bin (1):
- OsR498G0509566500.01

Identifier: 22.3.4.9.7
Parent bin: Vesicle trafficking > post-Golgi trafficking > vesicle tethering > HOPS/CORVET tethering complexes
